Lipopolysaccharide biosynthesis in Paracoccus lutimaris

Class: Bacterial outer membrane biogenesis. Proteins placed by automatic annotation (unreviewed entries).

Member: 3-deoxy-8-phosphooctulonate synthase (EC 2.5.1.55). Genes: kdsA (DFP89_101271, A0A368Z8Q3)
  D-arabinose 5-phosphate + phosphoenolpyruvate + H2O = 3-deoxy-alpha-D-manno-2-octulosonate-8-phosphate + phosphate [RHEA:14053]
